Carbohydrate-active enzymes of one genome, by CAZy family (locus or protein name [GenBank protein]).
Glycoside Hydrolases (GH) in 14 proteins; GlycosylTransferases (GT) in 22 proteins; Polysaccharide Lyases (PL) in 1 proteins; Carbohydrate Esterases (CE) in 2 proteins; Carbohydrate-Binding Modules (CBM) in 6 proteins

GH1 (2): JMD91_10890 (LacG) [QSU94712.1]; JMD91_01215 [QSU95431.1]
GH13 (2): JMD91_02215 (TreC) [QSU95600.1]; JMD91_07300 [QSU94085.1]
GH32 (1): JMD91_10115 [QSU94577.1]
GH73 (5): JMD91_04465 [QSU96010.1]; JMD91_11485 [QSU94824.1]; JMD91_13305 [QSU95156.1]; JMD91_04910 [QSU96089.1]; JMD91_08655 [QSU94332.1]
GH170 (1): JMD91_00850 [QSU95362.1]
GHnc (3): JMD91_12885 (IsaA) [QSU95078.1]; JMD91_09740 [QSU94509.1]; JMD91_10405 (SceD) [QSU94626.1]
GT2 (5): JMD91_13415 (PgaC) [QSU95176.1]; JMD91_01175 (TarS) [QSU95423.1]; JMD91_03495 (CsbB) [QSU95834.1]; JMD91_12855 (CrtQ) [QSU95073.1]; JMD91_03170 [QSU95770.1]
GT4 (8): JMD91_02750 [QSU95690.1]; JMD91_00685 [QSU95333.1]; JMD91_02745 [QSU95689.1]; JMD91_07040 (BshA) [QSU94037.1]; JMD91_00700 (Cap8L) [QSU95336.1]; JMD91_04820 [QSU96071.1]; JMD91_13325 (GtfA) [QSU95160.1]; JMD91_00540 [QSU95309.1]
GT8 (1): JMD91_13320 (GtfB) [QSU95159.1]
GT26 (1): JMD91_03150 [QSU95766.1]
GT28 (2): JMD91_04705 [QSU96054.1]; JMD91_06840 [QSU94003.1]
GT51 (3): JMD91_07000 [QSU94029.1]; JMD91_08405 [QSU94287.1]; JMD91_09300 (SgtB) [QSU94428.1]
GT119 (2): JMD91_05215 (FtsW) [QSU96149.1]; JMD91_10350 [QSU94615.1]
PL8 (1): JMD91_10965 (HysA) [QSU94727.1]
CE4 (1): JMD91_13425 (IcaB) [QSU95178.1]
CE9 (1): JMD91_03480 (NagA) [QSU95831.1]
CBM50 (4): JMD91_00440 (SpA) [QSU95289.1]; JMD91_07160 (EbpS) [QSU94059.1]; JMD91_05905 [QSU96275.1]; JMD91_03775 [QSU95886.1]
CBM50+CBM50 (1): JMD91_03295 [QSU95795.1]
CBM50+CBM50+CBM50 (1): JMD91_02160 (AaA) [QSU95592.1]

Name of this entry: Staphylococcus aureus G03.